EMBL GEMs Parafilimonas terrae DSM 28286: Transport
Organism: Parafilimonas terrae DSM 28286
56 reactions and 25 genes.
The model file names no subsystems; reactions are grouped by the subsystem or pathway that their identifiers have in BiGG, VMH, KEGG or MetaCyc, so a group may be only a fragment of its pathway.

- H+ [extracellular space] + 2-Phosphoglycolate [extracellular space] <-> 2-Phosphoglycolate [cytosol] + H+ [cytosol]. 2 Phosphoglycolate transport inout via proton symport, no gene assigned.
- 4-Aminobenzoate [extracellular space] <-> 4-Aminobenzoate [cytosol]. 4 aminobenzoate extracellular to cytosol, no gene assigned.
- Adenosine [extracellular space] + H+ [extracellular space] -> Adenosine [cytosol] + H+ [cytosol]. Adenosine transport in via proton symport, encoded by WP_090659441.1.
- L-Arabinose [extracellular space] + H+ [extracellular space] <-> L-Arabinose [cytosol] + H+ [cytosol]. L-arabinose transport via proton symport, encoded by WP_090660161.1.
- ATP [cytosol] + Cadmium [cytosol] + H2O [cytosol] -> ADP [cytosol] + H+ [cytosol] + Phosphate [cytosol] + Cadmium [extracellular space]. Cadmium transport out via ABC system (EC 3.6.3.46), encoded by WP_090653480.1.
- Cadmium [cytosol] + H+ [extracellular space] + Potassium [extracellular space] -> H+ [cytosol] + Potassium [cytosol] + Cadmium [extracellular space]. Cadminum transport out via antiport, encoded by WP_090660967.1.
- ATP [cytosol] + H2O [cytosol] + Choline [extracellular space] -> ADP [cytosol] + Choline [cytosol] + H+ [cytosol] + Phosphate [cytosol]. Choline transport via ABC system, encoded by WP_090654561.1 and WP_090654563.1.
- ATP [cytosol] + H2O [cytosol] + Choline sulfate [extracellular space] -> ADP [cytosol] + H+ [cytosol] + Phosphate [cytosol] + Choline sulfate [cytosol]. Choline sulfate transport in via ABC system, no gene assigned.
- Citrate [extracellular space] + H+ [extracellular space] + Nickel [extracellular space] -> Citrate [cytosol] + H+ [cytosol] + Nickel [cytosol]. Citrate transport in via Ni complex, no gene assigned.
- Co2+ [cytosol] <-> Co2+ [extracellular space]. Cobalt (Co+2) transport via diffusion (extracellular to cytoplasm), encoded by WP_090662437.1.
- ATP [cytosol] + H2O [cytosol] + L-Carnitine [extracellular space] -> ADP [cytosol] + L-Carnitine [cytosol] + H+ [cytosol] + Phosphate [cytosol]. L-carnitine transport via ABC system, encoded by WP_090654561.1 and WP_090654563.1.
- ATP [cytosol] + Cu2+ [cytosol] + H2O [cytosol] -> ADP [cytosol] + H+ [cytosol] + Phosphate [cytosol] + Cu2+ [extracellular space]. Copper export via ATPase (EC 3.6.3.4), encoded by WP_090655098.1.
- Cytidine [extracellular space] + H+ [extracellular space] -> Cytidine [cytosol] + H+ [cytosol]. Cytidine transport in via proton symport, encoded by WP_090659441.1.
- ATP [cytosol] + H2O [cytosol] + Fe2+ [extracellular space] -> ADP [cytosol] + Fe2+ [cytosol] + H+ [cytosol] + Phosphate [cytosol]. Iron (II) transport via ABC system, encoded by WP_090657887.1.
- Formate [extracellular space] + H+ [extracellular space] -> Formate [cytosol] + H+ [cytosol]. Formate transport in via proton symport, encoded by WP_090660861.1.
- D-Fructose [periplasm] + H+ [periplasm] -> D-Fructose [cytosol] + H+ [cytosol]. D-fructose transport in via proton symport (periplasm), encoded by WP_090662864.1.
- Fumarate [extracellular space] + H+ [extracellular space] <-> Fumarate [cytosol] + H+ [cytosol]. Fumarate reversible transport via symport, encoded by WP_090653878.1.
- D-Galactonate [extracellular space] + H+ [extracellular space] <-> D-Galactonate [cytosol] + H+ [cytosol]. D-galactonate transport via proton symport, reversible, no gene assigned.
- D-Galactose [extracellular space] + H+ [extracellular space] -> D-Galactose [cytosol] + H+ [cytosol]. D galactose transport in via proton symport, encoded by WP_090653821.1 or WP_090657452.1 or WP_090660161.1.
- Phosphoenolpyruvate [cytosol] + Galactitol [extracellular space] -> Galactitol 1-phosphate [cytosol] + Pyruvate [cytosol]. Galactitol transport via PEP:Pyr PTS, no gene assigned.
- D-Galacturonate [extracellular space] + H+ [extracellular space] <-> D-Galacturonate [cytosol] + H+ [cytosol]. D-galacturonate transport via proton symport, reversible, encoded by WP_090655837.1 or WP_090660170.1.
- H+ [extracellular space] + D Gluconate [extracellular space] -> H+ [cytosol] + D Gluconate [cytosol]. D gluconate transport via proton symport, no gene assigned.
- D-Gluconate [extracellular space] + H+ [extracellular space] <-> D-Gluconate [cytosol] + H+ [cytosol]. D-gluconate transport via proton symport, reversible, encoded by WP_090662168.1.
- D-Glucuronate [extracellular space] + H+ [extracellular space] <-> D-Glucuronate [cytosol] + H+ [cytosol]. D-glucuronate transport via proton symport, reversible, encoded by WP_090655837.1 or WP_090660170.1.
- ATP [cytosol] + H2O [cytosol] + Beta-1,3/1,4-glucan (Barley, n=6, Glc beta1->3,4 Glc) [extracellular space] -> ADP [cytosol] + H+ [cytosol] + Phosphate [cytosol] + Beta-1,3/1,4-glucan (Barley, n=6, Glc beta1->3,4 Glc) [cytosol]. Glucan transport via ATP transporter, no gene assigned.
- ATP [cytosol] + H2O [cytosol] + Beta-1,3/1,4-glucan (Barley, n=4, Glc beta1->3,4 Glc) [extracellular space] -> ADP [cytosol] + H+ [cytosol] + Phosphate [cytosol] + Beta-1,3/1,4-glucan (Barley, n=4, Glc beta1->3,4 Glc) [cytosol]. Glucan transport via ATP transporter, no gene assigned.
- L-Glutamate [extracellular space] + H+ [extracellular space] <-> L-Glutamate [cytosol] + H+ [cytosol]. L glutamate transport via proton symport  reversible, encoded by WP_090654975.1.
- L-Glutamate [extracellular space] + Sodium [extracellular space] -> L-Glutamate [cytosol] + Sodium [cytosol]. Na+/glutamate symport, encoded by WP_090654975.1.
- ATP [cytosol] + H2O [cytosol] + Glycine betaine [extracellular space] -> ADP [cytosol] + Glycine betaine [cytosol] + H+ [cytosol] + Phosphate [cytosol]. Glycine betaine transport via ABC system, encoded by WP_090654561.1 and WP_090654563.1.
- Glycine betaine [extracellular space] + H+ [extracellular space] <-> Glycine betaine [cytosol] + H+ [cytosol]. Glycine betaine transport via proton symport, reversible, no gene assigned.
- Glycerol [extracellular space] -> Glycerol [cytosol]. Glycerol transport via uniport (facilitated diffusion), encoded by WP_090660006.1.
- H+ [periplasm] + Hexadecanoate (n-C16:0) [periplasm] -> H+ [cytosol] + Hexadecanoate (n-C16:0) [cytosol]. Hexadecanoate transport via proton symport, encoded by WP_090657072.1.
- H+ [extracellular space] + 4-Hydroxyphenylacetate [extracellular space] <-> H+ [cytosol] + 4-Hydroxyphenylacetate [cytosol]. Ydroxyphenylacetate transport in via proton symporter, no gene assigned.
- ATP [cytosol] + H2O [cytosol] + Laminaribiose [extracellular space] -> ADP [cytosol] + H+ [cytosol] + Phosphate [cytosol] + Laminaribiose [cytosol]. Laminoribiose transport via ABC-transporter, no gene assigned.
- H+ [extracellular space] + L-Malate [extracellular space] <-> H+ [cytosol] + L-Malate [cytosol]. L malate reversible transport via proton symport, encoded by WP_090653878.1.
- H+ [periplasm] + L-Malate [periplasm] <-> H+ [cytosol] + L-Malate [cytosol]. Malate transport via diffusion (periplasm to cytosol), no gene assigned.
- ATP [cytosol] + H2O [cytosol] + Mannotetraose [extracellular space] -> ADP [cytosol] + H+ [cytosol] + Phosphate [cytosol] + Mannotetraose [cytosol]. Mannotetraose transport via ABC transporter, no gene assigned.
- ATP [cytosol] + H2O [cytosol] + Magnesium [extracellular space] -> ADP [cytosol] + H+ [cytosol] + Magnesium [cytosol] + Phosphate [cytosol]. Magnesium transport via ABC system (EC 3.6.3.2), encoded by WP_090661593.1.
- Magnesium [extracellular space] -> Magnesium [cytosol]. Magnesium transport in/out via permease (no H+), encoded by WP_090655550.1 or WP_090662437.1.
- H+ [extracellular space] + Mn2+ [extracellular space] -> H+ [cytosol] + Mn2+ [cytosol]. Manganese transport in via proton symport, encoded by WP_090663134.1.
- Sodium [cytosol] + 2 H+ [extracellular space] -> 2 H+ [cytosol] + Sodium [extracellular space]. Sodium proton antiporter (H:NA is 2), encoded by WP_090655634.1.
- H+ [periplasm] + Undecaprenyl diphosphate galactose-rhamnose-mannose-abequose-acetyl [cytosol] -> H+ [cytosol] + Undecaprenyl diphosphate galactose-rhamnose-mannose-abequose-acetyl [periplasm]. O-antigen unit (O5) translocase, no gene assigned.
- Undecaprenyl diphosphate galactose-rhamnose-mannose-abequose-acetyl [periplasm] -> Undecaprenyl diphosphate galactose-rhamnose-mannose-abequose-acetyl [extracellular space]. O-antigen unit (O5) translocase, no gene assigned.
- H2O [cytosol] + Sodium [cytosol] + Diphosphate [cytosol] -> H+ [cytosol] + 2 Phosphate [cytosol] + Sodium [extracellular space]. Inorganic diphosphatase (sodium translocation), encoded by WP_090662396.1.
- ATP [cytosol] + H2O [cytosol] + L-Proline [extracellular space] -> ADP [cytosol] + H+ [cytosol] + Phosphate [cytosol] + L-Proline [cytosol]. L-proline transport via ABC system, encoded by WP_090654561.1 and WP_090654563.1.
- H+ [extracellular space] + Raffinose [extracellular space] -> H+ [cytosol] + Raffinose [cytosol]. Raffinose transport in via proton symport, no gene assigned.
- Sulfur [extracellular space] <-> Sulfur [cytosol]. Sulfur diffusion, spontaneous (no gene).
- H+ [extracellular space] + Thymidine [extracellular space] -> H+ [cytosol] + Thymidine [cytosol]. Thymidine transport in via proton symport, encoded by WP_090659441.1.
- Phosphoenolpyruvate [cytosol] + Trehalose [extracellular space] -> Pyruvate [cytosol] + Alpha,alpha'-Trehalose 6-phosphate [cytosol]. Trehalose transport via PEP:Pyr PTS (EC 2.7.1.69), no gene assigned.
- H+ [periplasm] + Tetradecanoate (n-C14:0) [periplasm] -> H+ [cytosol] + Tetradecanoate (n-C14:0) [cytosol]. Tetradecanoate transport via proton symport, no gene assigned.
- ATP [cytosol] + H2O [cytosol] + Xylotriose [extracellular space] -> ADP [cytosol] + H+ [cytosol] + Phosphate [cytosol] + Xylotriose [cytosol]. Xylotriose ABC transport, no gene assigned.
- ATP [cytosol] + H2O [cytosol] + Xylan (4 backbone units, 1 glcur side chain) [extracellular space] -> ADP [cytosol] + H+ [cytosol] + Phosphate [cytosol] + Xylan (4 backbone units, 1 glcur side chain) [cytosol]. Oligo-xylan ABC transport, no gene assigned.
- ATP [cytosol] + H2O [cytosol] + Xylobiose [extracellular space] -> ADP [cytosol] + H+ [cytosol] + Phosphate [cytosol] + Xylobiose [cytosol]. Xylobiose ABC transport, no gene assigned.
- H+ [extracellular space] + D-Xylose [extracellular space] -> H+ [cytosol] + D-Xylose [cytosol]. D-xylose transport in via proton symport, encoded by WP_090660161.1 or WP_090662864.1.
- Citrate [extracellular space] + H+ [extracellular space] + Zinc [extracellular space] -> Citrate [cytosol] + H+ [cytosol] + Zinc [cytosol]. Citrate transport in via Zn complex, no gene assigned.
- Zinc [cytosol] + H+ [extracellular space] + Potassium [extracellular space] -> H+ [cytosol] + Potassium [cytosol] + Zinc [extracellular space]. Zinc transport out via antiport, encoded by WP_090660967.1.

Genes: WP_090659441.1, WP_090660161.1, WP_090653480.1, WP_090660967.1, WP_090654561.1, WP_090654563.1, WP_090662437.1, WP_090655098.1, WP_090657887.1, WP_090660861.1, WP_090662864.1, WP_090653878.1, WP_090653821.1, WP_090657452.1, WP_090655837.1, WP_090660170.1, WP_090662168.1, WP_090654975.1, WP_090660006.1, WP_090657072.1, WP_090661593.1, WP_090655550.1, WP_090663134.1, WP_090655634.1, WP_090662396.1